Pathway: Valine, leucine and isoleucine biosynthesis - Acetobacter ascendens
KEGG pathway aasc00290
Organism: Acetobacter ascendens (Prokaryotes > Bacteria > Alphaproteobacteria > Acetobacter)
Genes are placed on KEGG's reference pathway by orthology. The organism may not use every step.
Class: Metabolism > Amino acid metabolism

Valine/isoleucine biosynthesis, pyruvate => valine / 2-oxobutanoate => isoleucine (module M00019, complete in this genome):
(1) Pyruvate => (S)-2-Acetolactate. (S)-2-Acetolactate + CO2 <=> 2 Pyruvate (R00226, EC 2.2.1.6). Catalysed by acetolactate synthase I/II/III large subunit: A4S02_07775, A4S02_10255; acetolactate synthase I/III small subunit: A4S02_07770.
(2) (S)-2-Acetolactate <=> 3-Hydroxy-3-methyl-2-oxobutanoic acid (R05071, EC 1.1.1.86). Catalysed by ketol-acid reductoisomerase: A4S02_07765.
(3) 3-Hydroxy-3-methyl-2-oxobutanoic acid <=> (R)-2,3-Dihydroxy-3-methylbutanoate. (R)-2,3-Dihydroxy-3-methylbutanoate + NADP+ <=> 3-Hydroxy-3-methyl-2-oxobutanoic acid + NADPH + H+ (R04440, EC 1.1.1.86). Catalysed by ketol-acid reductoisomerase: A4S02_07765.
- Alternative to steps 2-3: (S)-2-Acetolactate => (R)-2,3-Dihydroxy-3-methylbutanoate. (R)-2,3-Dihydroxy-3-methylbutanoate + NADP+ <=> (S)-2-Acetolactate + NADPH + H+ (R04439, EC 1.1.1.86). Catalysed by ketol-acid reductoisomerase: A4S02_07765.
(4) (R)-2,3-Dihydroxy-3-methylbutanoate => 3-Methyl-2-oxobutanoic acid. (R)-2,3-Dihydroxy-3-methylbutanoate <=> 3-Methyl-2-oxobutanoic acid + H2O (R04441, EC 4.2.1.9). Catalysed by dihydroxy-acid dehydratase: A4S02_13445.
(5) 3-Methyl-2-oxobutanoic acid => L-Valine. L-Valine + 2-Oxoglutarate <=> 3-Methyl-2-oxobutanoic acid + L-Glutamate (R01214, EC 2.6.1.42). Catalysed by branched-chain amino acid aminotransferase: A4S02_07890, A4S02_08915.
(6) New starting compound: 2-Oxobutanoate => (S)-2-Aceto-2-hydroxybutanoate. Pyruvate + 2-Oxobutanoate <=> (S)-2-Aceto-2-hydroxybutanoate + CO2 (R08648, EC 2.2.1.6). Catalysed by acetolactate synthase I/II/III large subunit: A4S02_07775, A4S02_10255; acetolactate synthase I/III small subunit: A4S02_07770.
(7) (S)-2-Aceto-2-hydroxybutanoate <=> (R)-3-Hydroxy-3-methyl-2-oxopentanoate (R05069, EC 1.1.1.86). Catalysed by ketol-acid reductoisomerase: A4S02_07765.
(8) (R)-3-Hydroxy-3-methyl-2-oxopentanoate <=> (R)-2,3-Dihydroxy-3-methylpentanoate. (R)-2,3-Dihydroxy-3-methylpentanoate + NADP+ <=> (R)-3-Hydroxy-3-methyl-2-oxopentanoate + NADPH + H+ (R05068, EC 1.1.1.86). Catalysed by ketol-acid reductoisomerase: A4S02_07765.
(9) (R)-2,3-Dihydroxy-3-methylpentanoate => (S)-3-Methyl-2-oxopentanoic acid. (R)-2,3-Dihydroxy-3-methylpentanoate <=> (S)-3-Methyl-2-oxopentanoic acid + H2O (R05070, EC 4.2.1.9). Catalysed by dihydroxy-acid dehydratase: A4S02_13445.
(10) (S)-3-Methyl-2-oxopentanoic acid => L-Isoleucine. L-Isoleucine + 2-Oxoglutarate <=> (S)-3-Methyl-2-oxopentanoic acid + L-Glutamate (R02199, EC 2.6.1.42). Catalysed by branched-chain amino acid aminotransferase: A4S02_07890, A4S02_08915.

Leucine biosynthesis, 2-oxoisovalerate => 2-oxoisocaproate (module M00432, complete in this genome):
(1) 3-Methyl-2-oxobutanoic acid + Acetyl-CoA => alpha-Isopropylmalate. alpha-Isopropylmalate + CoA <=> Acetyl-CoA + 3-Methyl-2-oxobutanoic acid + H2O (R01213, EC 2.3.3.13). Catalysed by 2-isopropylmalate synthase: A4S02_12590.
(2) alpha-Isopropylmalate <=> (2R,3S)-3-Isopropylmalate. alpha-Isopropylmalate <=> 2-Isopropylmaleate + H2O (R03968, EC 4.2.1.33). Catalysed by 3-isopropylmalate/(R)-2-methylmalate dehydratase large subunit: A4S02_06785; 3-isopropylmalate/(R)-2-methylmalate dehydratase small subunit: A4S02_06780. Then: (2R,3S)-3-Isopropylmalate <=> 2-Isopropylmaleate + H2O (R04001, EC 4.2.1.33). Catalysed by 3-isopropylmalate/(R)-2-methylmalate dehydratase large subunit: A4S02_06785; 3-isopropylmalate/(R)-2-methylmalate dehydratase small subunit: A4S02_06780.
(3) (2R,3S)-3-Isopropylmalate => 4-Methyl-2-oxopentanoate. (2R,3S)-3-Isopropylmalate + NAD+ <=> (2S)-2-Isopropyl-3-oxosuccinate + NADH + H+ (R04426, EC 1.1.1.85). Catalysed by 3-isopropylmalate dehydrogenase: A4S02_06775. Then: 4-Methyl-2-oxopentanoate + CO2 <=> (2S)-2-Isopropyl-3-oxosuccinate (R01652). Non-enzymatic.

Isoleucine biosynthesis, pyruvate => 2-oxobutanoate (module M00535, partly present):
(1) Pyruvate => (R)-2-Methylmalate. Reaction R07399. No gene is listed for this step.
(2) (R)-2-Methylmalate => 2-Methylmaleate. (R)-2-Methylmalate <=> 2-Methylmaleate + H2O (R03896, EC 4.2.1.35). Catalysed by 3-isopropylmalate/(R)-2-methylmalate dehydratase large subunit: A4S02_06785; 3-isopropylmalate/(R)-2-methylmalate dehydratase small subunit: A4S02_06780.
(3) 2-Methylmaleate => D-erythro-3-Methylmalate. 2-Methylmaleate + H2O <=> D-erythro-3-Methylmalate (R03898, EC 4.2.1.35). Catalysed by 3-isopropylmalate/(R)-2-methylmalate dehydratase large subunit: A4S02_06785; 3-isopropylmalate/(R)-2-methylmalate dehydratase small subunit: A4S02_06780.
(4) D-erythro-3-Methylmalate => 2-Oxobutanoate. 2-Oxobutanoate + CO2 + NADH + H+ <=> D-erythro-3-Methylmalate + NAD+ (R00994, EC 1.1.1.85). Catalysed by 3-isopropylmalate dehydrogenase: A4S02_06775.

Further reactions:
- L-Threonine => 2-Oxobutanoate. L-Threonine <=> 2-Oxobutanoate + Ammonia (R00996, EC 4.3.1.19). Catalysed by threonine dehydratase: A4S02_02880.
- L-Leucine <=> 4-Methyl-2-oxopentanoate. L-Leucine + 2-Oxoglutarate <=> 4-Methyl-2-oxopentanoate + L-Glutamate (R01090, EC 2.6.1.42). Catalysed by branched-chain amino acid aminotransferase: A4S02_07890, A4S02_08915.

Modules complete in this genome:
- Valine/isoleucine biosynthesis, pyruvate => valine / 2-oxobutanoate => isoleucine (M00019)
- Isoleucine biosynthesis, threonine => 2-oxobutanoate => isoleucine (M00570)
- Leucine biosynthesis, 2-oxoisovalerate => 2-oxoisocaproate (M00432)
